Pathway: Valine, leucine and isoleucine biosynthesis - Fusobacterium mortiferum
KEGG pathway fmo00290
Organism: Fusobacterium mortiferum (Prokaryotes > Bacteria > Fusobacteriota > Fusobacterium)
The steps and any description are KEGG's general ones. This genome's genes are matched to them by orthology.
Class: Metabolism > Amino acid metabolism

Valine/isoleucine biosynthesis, pyruvate => valine / 2-oxobutanoate => isoleucine (module M00019, partly present)
Step 1: Pyruvate => (S)-2-Acetolactate. (S)-2-Acetolactate + CO2 <=> 2 Pyruvate (R00226, EC 2.2.1.6). Catalysed by acetolactate synthase I/II/III large subunit: ilvB (C4N19_11230).
Step 2: (S)-2-Acetolactate <=> 3-Hydroxy-3-methyl-2-oxobutanoic acid (R05071, EC 1.1.1.86). Catalysed by ketol-acid reductoisomerase: C4N19_11220.
Step 3: 3-Hydroxy-3-methyl-2-oxobutanoic acid <=> (R)-2,3-Dihydroxy-3-methylbutanoate. (R)-2,3-Dihydroxy-3-methylbutanoate + NADP+ <=> 3-Hydroxy-3-methyl-2-oxobutanoic acid + NADPH + H+ (R04440, EC 1.1.1.86). Catalysed by ketol-acid reductoisomerase: C4N19_11220.
* Alternative to steps 2-3: (S)-2-Acetolactate => (R)-2,3-Dihydroxy-3-methylbutanoate. (R)-2,3-Dihydroxy-3-methylbutanoate + NADP+ <=> (S)-2-Acetolactate + NADPH + H+ (R04439, EC 1.1.1.86). Catalysed by ketol-acid reductoisomerase: C4N19_11220.
Step 4: (R)-2,3-Dihydroxy-3-methylbutanoate => 3-Methyl-2-oxobutanoic acid. (R)-2,3-Dihydroxy-3-methylbutanoate <=> 3-Methyl-2-oxobutanoic acid + H2O (R04441, EC 4.2.1.9). Catalysed by dihydroxy-acid dehydratase: C4N19_05730, ilvD (C4N19_11235).
Step 5: 3-Methyl-2-oxobutanoic acid => L-Valine. L-Valine + 2-Oxoglutarate <=> 3-Methyl-2-oxobutanoic acid + L-Glutamate (R01214, EC 2.6.1.42). Catalysed by branched-chain amino acid aminotransferase: C4N19_11160.
Step 6: New starting compound: 2-Oxobutanoate => (S)-2-Aceto-2-hydroxybutanoate. Pyruvate + 2-Oxobutanoate <=> (S)-2-Aceto-2-hydroxybutanoate + CO2 (R08648, EC 2.2.1.6). Catalysed by acetolactate synthase I/II/III large subunit: ilvB.
Step 7: (S)-2-Aceto-2-hydroxybutanoate <=> (R)-3-Hydroxy-3-methyl-2-oxopentanoate (R05069, EC 1.1.1.86). Catalysed by ketol-acid reductoisomerase: C4N19_11220.
Step 8: (R)-3-Hydroxy-3-methyl-2-oxopentanoate <=> (R)-2,3-Dihydroxy-3-methylpentanoate. (R)-2,3-Dihydroxy-3-methylpentanoate + NADP+ <=> (R)-3-Hydroxy-3-methyl-2-oxopentanoate + NADPH + H+ (R05068, EC 1.1.1.86). Catalysed by ketol-acid reductoisomerase: C4N19_11220.
Step 9: (R)-2,3-Dihydroxy-3-methylpentanoate => (S)-3-Methyl-2-oxopentanoic acid. (R)-2,3-Dihydroxy-3-methylpentanoate <=> (S)-3-Methyl-2-oxopentanoic acid + H2O (R05070, EC 4.2.1.9). Catalysed by dihydroxy-acid dehydratase: C4N19_05730, ilvD.
Step 10: (S)-3-Methyl-2-oxopentanoic acid => L-Isoleucine. L-Isoleucine + 2-Oxoglutarate <=> (S)-3-Methyl-2-oxopentanoic acid + L-Glutamate (R02199, EC 2.6.1.42). Catalysed by branched-chain amino acid aminotransferase: C4N19_11160.

Further reactions
* L-Threonine => 2-Oxobutanoate. L-Threonine <=> 2-Oxobutanoate + Ammonia (R00996, EC 4.3.1.19). Catalysed by threonine dehydratase: C4N19_06770.
* (R)-2-Methylmalate => 2-Methylmaleate. (R)-2-Methylmalate <=> 2-Methylmaleate + H2O (R03896, EC 4.2.1.35). Catalysed by 3-isopropylmalate/(R)-2-methylmalate dehydratase large subunit: C4N19_11195; 3-isopropylmalate/(R)-2-methylmalate dehydratase small subunit: C4N19_11200.
* 2-Methylmaleate => D-erythro-3-Methylmalate. 2-Methylmaleate + H2O <=> D-erythro-3-Methylmalate (R03898, EC 4.2.1.35). Catalysed by 3-isopropylmalate/(R)-2-methylmalate dehydratase large subunit: C4N19_11195; 3-isopropylmalate/(R)-2-methylmalate dehydratase small subunit: C4N19_11200.
* alpha-Isopropylmalate <=> 2-Isopropylmaleate. alpha-Isopropylmalate <=> 2-Isopropylmaleate + H2O (R03968, EC 4.2.1.33). Catalysed by 3-isopropylmalate/(R)-2-methylmalate dehydratase large subunit: C4N19_11195; 3-isopropylmalate/(R)-2-methylmalate dehydratase small subunit: C4N19_11200.
* (2R,3S)-3-Isopropylmalate <=> 2-Isopropylmaleate. (2R,3S)-3-Isopropylmalate <=> 2-Isopropylmaleate + H2O (R04001, EC 4.2.1.33). Catalysed by 3-isopropylmalate/(R)-2-methylmalate dehydratase large subunit: C4N19_11195; 3-isopropylmalate/(R)-2-methylmalate dehydratase small subunit: C4N19_11200.
* L-Leucine <=> 4-Methyl-2-oxopentanoate. L-Leucine + 2-Oxoglutarate <=> 4-Methyl-2-oxopentanoate + L-Glutamate (R01090, EC 2.6.1.42). Catalysed by branched-chain amino acid aminotransferase: C4N19_11160.
